L-histidine biosynthesis in Ancylobacter aquaticus

Class: Amino-acid biosynthesis. Proteins placed by automatic annotation (unreviewed entries).

Sub-pathway: L-histidine from 5-phospho-alpha-D-ribose 1-diphosphate
Step 1 of 9: ATP phosphoribosyltransferase (EC 2.4.2.17). Genes: hisG (EV667_0581, A0A4R1I8I9)
  1-(5-phospho-beta-D-ribosyl)-ATP + diphosphate = 5-phospho-alpha-D-ribose 1-diphosphate + ATP [RHEA:18473]
Step 2 of 9: phosphoribosyl-ATP diphosphatase (EC 3.6.1.31). Genes: EV667_3738 (A0A4R1HSQ6), hisE (EV667_0056, A0A4R1I765)
  1-(5-phospho-beta-D-ribosyl)-ATP + H2O = 1-(5-phospho-beta-D-ribosyl)-5'-AMP + diphosphate + H(+) [RHEA:22828]
Step 3 of 9: phosphoribosyl-AMP cyclohydrolase (EC 3.5.4.19); phosphoribosyl-ATP diphosphatase (EC 3.6.1.31). Genes: hisI (EV667_2577, A0A4R1I562)
  1-(5-phospho-beta-D-ribosyl)-5'-AMP + H2O = 1-(5-phospho-beta-D-ribosyl)-5-[(5-phospho-beta-D-ribosylamino)methylideneamino]imidazole-4-carboxamide [RHEA:20049]
  1-(5-phospho-beta-D-ribosyl)-ATP + H2O = 1-(5-phospho-beta-D-ribosyl)-5'-AMP + diphosphate + H(+) [RHEA:22828]
Step 4 of 9: 1-(5-phosphoribosyl)-5-[(5-phosphoribosylamino)methylideneamino]imidazole-4-carboxamide isomerase (EC 5.3.1.16). Genes: hisA (EV667_0054, A0A4R1IAG1)
  1-(5-phospho-beta-D-ribosyl)-5-[(5-phospho-beta-D-ribosylamino)methylideneamino]imidazole-4-carboxamide = 5-[(5-phospho-1-deoxy-D-ribulos-1-ylimino)methylamino]-1-(5-phospho-beta-D-ribosyl)imidazole-4-carboxamide [RHEA:15469]
Step 5 of 9: imidazole glycerol-phosphate synthase (EC 4.3.2.10). Genes: hisF (EV667_0055, A0A4R1I8T2)
  5-[(5-phospho-1-deoxy-D-ribulos-1-ylimino)methylamino]-1-(5-phospho-beta-D-ribosyl)imidazole-4-carboxamide + L-glutamine = D-erythro-1-(imidazol-4-yl)glycerol 3-phosphate + 5-amino-1-(5-phospho-beta-D-ribosyl)imidazole-4-carboxamide + L-glutamate + H(+) [RHEA:24793]
Step 5 of 9: imidazole glycerol-phosphate synthase (EC 4.3.2.10); glutaminase (EC 3.5.1.2). Genes: hisH (EV667_0053, A0A4R1I512)
  5-[(5-phospho-1-deoxy-D-ribulos-1-ylimino)methylamino]-1-(5-phospho-beta-D-ribosyl)imidazole-4-carboxamide + L-glutamine = D-erythro-1-(imidazol-4-yl)glycerol 3-phosphate + 5-amino-1-(5-phospho-beta-D-ribosyl)imidazole-4-carboxamide + L-glutamate + H(+) [RHEA:24793]
  L-glutamine + H2O = L-glutamate + NH4(+) [RHEA:15889]
Step 6 of 9: imidazoleglycerol-phosphate dehydratase (EC 4.2.1.19). Genes: hisB (EV667_0051, A0A4V2PJU7)
  D-erythro-1-(imidazol-4-yl)glycerol 3-phosphate = 3-(imidazol-4-yl)-2-oxopropyl phosphate + H2O [RHEA:11040]
Step 7 of 9: histidinol-phosphate transaminase (EC 2.6.1.9). Genes: hisC (EV667_3553, A0A4R1I1B9)
  L-histidinol phosphate + 2-oxoglutarate = 3-(imidazol-4-yl)-2-oxopropyl phosphate + L-glutamate [RHEA:23744]
Step 8 of 9: histidinol-phosphatase (EC 3.1.3.15). Genes: EV667_4407 (A0A4R1H886)
  L-histidinol phosphate + H2O = L-histidinol + phosphate [RHEA:14465]
Step 9 of 9: histidinol dehydrogenase (EC 1.1.1.23). Genes: hisD (EV667_0697, A0A4R1I5I2)
  L-histidinol + 2 NAD(+) + H2O = L-histidine + 2 NADH + 3 H(+) [RHEA:20641]
